EMBL GEMs Nocardiopsis gilva YIM 90087, a genome-scale metabolic model of Nocardiopsis gilva YIM 90087: subsystems with one or two reactions
The model file names no subsystems; reactions are grouped by the subsystem or pathway that their identifiers have in BiGG, VMH, KEGG or MetaCyc, so a group may be only a fragment of its pathway.

1. 2 succinyl 6 hydroxy 2 4 cyclohexadiene 1 carboxylate synthase, EC 2.2.1.9, 2.5.1.64, 4.1.1.71
   2-Oxoglutarate + H+ + Isochorismate → 2-Succinyl-6-hydroxy-2,4-cyclohexadiene-1-carboxylate + CO2 + Pyruvate  (cytosol)
   Genes: WP_017621189.1
Subsystem: Ubiquinone and other terpenoid-quinone biosynthesis

1. 3-oxoadipyl-CoA thiolase, EC 2.3.1.174
   Coenzyme A + 3-Oxoadipyl-CoA → Acetyl-CoA + Succinyl-CoA  (cytosol)
   Genes: WP_017620254.1 or WP_017620981.1 or WP_026125715.1
Subsystem: Benzoate degradation

1. 4-Aminobutyraldehyde:NAD+ oxidoreductase, EC 1.2.1.3
   4-Aminobutanal + H2O + Nicotinamide adenine dinucleotide phosphate → 4-Aminobutanoate + 2 H+ + Nicotinamide adenine dinucleotide phosphate - reduced  (cytosol)
   Genes: WP_017618947.1
Subsystem: Urea cycle and metabolism of amino groups

1. Phosphoacetylglucosamine mutase, EC 5.4.2.3
   N-Acetyl-D-glucosamine 6-phosphate ⇌ N-Acetyl-D-glucosamine 1-phosphate  (cytosol)
   Genes: WP_026126374.1
Subsystem: Aminosugars metabolism

1. Adenylate kinase (Inorganic triphosphate), EC 2.7.4.3
   AMP + Inorganic triphosphate ⇌ ADP + Diphosphate  (cytosol)
   Genes: WP_017621558.1
2. CTP synthase  NH3, EC 6.3.4.2
   ATP + Ammonium + UTP → ADP + CTP + 2 H+ + Phosphate  (cytosol)
   Genes: WP_017616885.1
Subsystem: Nucleotide Metabolism

1. Adenylate kinase (d form)
   DAMP + DATP ⇌ 2 DADP  (cytosol)
   Genes: WP_017621558.1
2. Sulfate adenylyltransferase, EC 2.7.7.4
   ATP + H+ + Sulfate → Adenosine 5'-phosphosulfate + Diphosphate  (cytosol)
   Genes: WP_017619944.1 and WP_017619945.1
Subsystem: Nucleotides

1. Adenosine kinase
   Adenosine + GTP → AMP + GDP + H+  (cytosol)
   Genes: WP_017617113.1
2. Adenosine kinase
   Adenosine + DGTP → AMP + DGDP + H+  (cytosol)
   Genes: WP_017617113.1
Subsystem: Purine synthesis

1. Acetamide transport, extracellular
   Acetamide [extracellular space] ⇌ Acetamide [cytosol]
Subsystem: Transport of unknown mechanism

1. 4 amino 5 hydroxymethyl 2 methylpyrimidine synthetase
   5-amino-1-(5-phospho-D-ribosyl)imidazole + 2 H+ → 4-Amino-5-hydroxymethyl-2-methylpyrimidine + Glycolaldehyde + Phosphate  (cytosol)
   Genes: WP_017617291.1
Subsystem: Thiamine metabolism

1. 4 amino 5 hydroxymethyl 2 methylpyrimidine synthetase
   5-amino-1-(5-phospho-D-ribosyl)imidazole + H2O → 4-Amino-5-hydroxymethyl-2-methylpyrimidine + Glycolaldehyde + 0.5 O2 + Phosphate  (cytosol)
   Genes: WP_017617291.1
2. Biotin synthase, EC 2.8.1.6
   Dethiobiotin + 2 Sulfur → Biotin + H+ + Hydrogen sulfide  (cytosol)
   Genes: WP_026125870.1
Subsystem: Coenzymes and prosthetic groups

1. Phosphoribosylaminoimidazole carboxylase, EC 4.1.1.21
   5-amino-1-(5-phospho-D-ribosyl)imidazole + CO2 ⇌ 5-amino-1-(5-phospho-D-ribosyl)imidazole-4-carboxylate + H+  (cytosol)
   Genes: (WP_017618762.1 and WP_033300258.1) or (WP_017618811.1 and WP_033300258.1)
Subsystem: IMP Biosynthesis

1. B alanine pyruvate aminotransferase, EC 2.6.1.18
   Beta-Alanine + Pyruvate ⇌ L-Alanine + Malonate semialdehyde  (cytosol)
Subsystem: beta-Alanine metabolism

1. Arginase, EC 3.5.3.1
   L-Arginine + H2O → Ornithine + Urea  (cytosol)
   Genes: WP_017618995.1
Subsystem: Urea cycle/amino group metabolism

1. Betaine-aldehyde dehydrogenase, EC 1.2.1.8
   Betaine aldehyde + H2O + Nicotinamide adenine dinucleotide phosphate → Glycine betaine + 2 H+ + Nicotinamide adenine dinucleotide phosphate - reduced  (cytosol)
   Genes: WP_017617553.1 or WP_026126350.1
Subsystem: Alternate Carbon and Nitrogen source, Amines and Polyamines Metabolism

1. Beta-glucosidase, EC 3.2.1.74
   H2O + Cellobiose → 2 D-Glucose  (cytosol)
   Genes: WP_086003451.1
2. Alpha glucosidase, EC 3.2.1.20
   H2O + Maltose → 2 D-Glucose  (cytosol)
   Genes: WP_017617671.1
Subsystem: Starch and sucrose metabolism

1. R R  butanediol dehydrogenase, EC 1.1.1.4
   Nicotinamide adenine dinucleotide + R R 2 3 Butanediol ⇌ H+ + Nicotinamide adenine dinucleotide - reduced + R Acetoin  (cytosol)
   Genes: WP_017617968.1
2. HCO3 equilibration reaction, EC 4.2.1.1
   CO2 + H2O ⇌ H+ + Bicarbonate  (cytosol)
   Genes: WP_017618166.1 or WP_017621097.1 (can also be spontaneous)
Subsystem: Butanoate metabolism

1. Dihydroneopterin aldolase
   Dihydroneopterin → Glycolaldehyde + 2 Amino 4 hydroxy 6 hydroxymethyl 7 8 dihydropteridine  (cytosol)
2. PABB, EC 2.6.1.85
   Chorismate + Ammonium → 4-amino-4-deoxychorismate + H2O  (cytosol)
   Genes: WP_017619065.1
Subsystem: Folate biosynthesis

1. DHORD3, EC 1.3.3.1
   (S)-Dihydroorotate + Menaquinone 6 ⇌ Orotate + Menaquinol 6  (cytosol)
   Genes: WP_017619208.1
Subsystem: UTP/CTP de novo Synthesis

1. 1,2-Dihydroxy-1,2-dihydrophenylacetyl-CoA Hydratase/Isomerase/Ketothiolase complex
   Coenzyme A + 2 H2O + 1,2-Dihydroxy-1,2-dihydrophenylacetyl-CoA → (3S)-3-Hydroxyadipyl-CoA + Acetyl-CoA + H+ + H2  (cytosol)
   Genes: WP_017616758.1 and WP_017617208.1 and WP_026125715.1
Subsystem: Phenylacetyl-CoA pathway

1. GTP cyclohydrolase II
   GTP + 3 H2O → Formate + 2 H+ + Diphosphate + 2 5 Diamino 6 hydroxy 4 5 phosphoribosylamino pyrimidine  (cytosol)
   Genes: WP_017617016.1
2. Diaminohydroxyphosphoribosylaminopyrimidine deaminase
   H+ + H2O + 2 5 Diamino 6 hydroxy 4 5 phosphoribosylamino pyrimidine → 5-Amino-6-(5'-phosphoribosylamino)uracil + Ammonium  (cytosol)
Subsystem: Riboflavin metabolism

1. Formate dehydrogenase, EC 1.2.1.2
   Formate + Nicotinamide adenine dinucleotide → CO2 + Nicotinamide adenine dinucleotide - reduced  (cytosol)
   Genes: WP_017617794.1 and WP_017621211.1
Subsystem: Methane metabolism

1. Formate Dehydrogenase(Ferredoxin dependent)
   CO2 + H+ + Ferredoxin (reduced form 4:2) → Formate + Ferredoxin (oxidized form 4:2)  (cytosol)
   Genes: WP_017619278.1
Subsystem: Wood Ljungadhl Pathway

1. Ferredoxin---NADP+ reductase, EC 1.18.1.2
   H+ + Nicotinamide adenine dinucleotide phosphate + 2 Reduced ferredoxin ⇌ Nicotinamide adenine dinucleotide phosphate - reduced + 2 Oxidized ferredoxin  (cytosol)
Subsystem: Photosynthesis

1. FRDO, EC 1.18.1.2
   Nicotinamide adenine dinucleotide phosphate + Reduced ferredoxin ⇌ H+ + Nicotinamide adenine dinucleotide phosphate - reduced + Oxidized ferredoxin  (cytosol)
   Genes: WP_017618604.1 and WP_017618605.1
2. LDH D1
   D-Lactate + Menaquinone 6 → Pyruvate + Menaquinol 6  (cytosol)
   Genes: WP_017619332.1
Subsystem: Respiratory chain

1. Glycine cleavage complex, EC 2.1.2.10
   5,6,7,8-Tetrahydrofolate + S Aminomethyldihydrolipoylprotein → 5,10-Methylenetetrahydrofolate + Ammonium + Dihydrolipolprotein  (cytosol)
   Genes: WP_017617351.1 or (WP_017617349.1 and WP_017617351.1)
Subsystem: One carbon pool by folate

1. Beta-glucuronidase (tryptophanyl)
   H2O + Tryptophanyl-beta-D-glucuronide → D-Glucuronate + H+ + L-Tryptophan  (cytosol)
2. Glucuronosyltransferase (tryptophanyl)
   L-Tryptophan + UDP-D-glucuronate ⇌ UDP + Tryptophanyl-beta-D-glucuronide  (cytosol)
Subsystem: Galactose metabolism

1. D-glucarate transport via proton symport, reversible
   D-Glucarate [extracellular space] + H+ [extracellular space] ⇌ D-Glucarate [cytosol] + H+ [cytosol]
   Genes: WP_083920122.1
Subsystem: Putative Transporters

1. Glyoxalate carboligase, EC 4.1.1.47
   2 Glyoxylate + H+ → 2-Hydroxy-3-oxopropanoate + CO2  (cytosol)
   Genes: WP_026125919.1
2. Glycerate kinase, EC 2.7.1.31
   ATP + (R)-Glycerate → 3-Phospho-D-glycerate + ADP + H+  (cytosol)
   Genes: WP_017617115.1
Subsystem: Glyoxylate Metabolism

1. Glyoxalase I; Ni-dependent, EC 4.4.1.5
   (R)-S-Lactoylglutathione ⇌ Reduced glutathione + Methylglyoxal  (cytosol)
   Genes: WP_017618427.1
Subsystem: Calvin cycle/Pentose phosphate pathway

1. Hydroxymethylglutaryl-CoA lyase, EC 4.1.3.4
   Hydroxymethylglutaryl CoA → Acetoacetate + Acetyl-CoA  (cytosol)
   Genes: WP_017616886.1
Subsystem: Terpenoid backbone biosynthesis

1. Potassium transport out via proton antiport
   Potassium [cytosol] + H+ [extracellular space] → H+ [cytosol] + Potassium [extracellular space]
   Genes: WP_017619123.1 or WP_017621099.1 or WP_017621101.1 or WP_017621102.1 or WP_017621105.1
2. Nitrite transport, extracellular
   Nitrite [cytosol] → Nitrite [extracellular space]
   Genes: WP_017619032.1
Subsystem: Channel-type facilitator

1. Mannose 1 phosphate guanylyltransferase, EC 2.7.7.13
   GTP + H+ + D-Mannose 1-phosphate → GDP-D-mannose + Diphosphate  (cytosol)
   Genes: WP_017618796.1 or WP_026125405.1 or WP_026126262.1
Subsystem: Fructose and mannose metabolism

1. Myo Inositol 1 phosphate synthase, EC 5.5.1.4
   D-Glucose 6-phosphate → 1D-myo-Inositol 1-phosphate  (cytosol)
   Genes: WP_033301472.1
Subsystem: Inositol phosphate metabolism

1. Methylmalonate-semialdehyde dehydrogenase (propanol), EC 1.2.1.87
   Coenzyme A + Nicotinamide adenine dinucleotide + Propanal ⇌ H+ + Nicotinamide adenine dinucleotide - reduced + Propanoyl-CoA  (cytosol)
   Genes: WP_033301174.1
Subsystem: 1 2 Propanediol Catabolism

1. Methylmalonate-semialdehyde dehydrogenase (malonic semialdehyde), EC 1.2.1.27
   Coenzyme A + Malonate semialdehyde + Nicotinamide adenine dinucleotide → Acetyl-CoA + CO2 + Nicotinamide adenine dinucleotide - reduced  (cytosol)
   Genes: WP_033301174.1
Subsystem: Inositol Metabolism

1. Mannitol dehydrogenase (fructose), EC 1.1.1.67
   Nicotinamide adenine dinucleotide + D-Mannitol → D-Fructose + H+ + Nicotinamide adenine dinucleotide - reduced  (cytosol)
   Genes: WP_017617968.1
2. Mannitol dehydrogenase, EC 1.1.1.255
   Nicotinamide adenine dinucleotide + D-Mannitol ⇌ H+ + D-Mannose + Nicotinamide adenine dinucleotide - reduced  (cytosol)
   Genes: WP_017617968.1
Subsystem: Mannitol Metabolism

1. MOTS
   Maltoheptaose → Maltooligosyltrehalose  (cytosol)
   Genes: WP_017616613.1
2. MOTH
   H2O + Maltooligosyltrehalose → Maltopentaose + Trehalose  (cytosol)
   Genes: WP_017616611.1
Subsystem: Sugar Metabolism

1. Nicotinate-mononucleotide adenylyltransferase, EC 6.3.5.1
   ATP + Deamino-NAD+ + L-Glutamine + H2O → AMP + L-Glutamate + H+ + Nicotinamide adenine dinucleotide + Diphosphate  (cytosol)
   Genes: WP_017617152.1 or WP_017619460.1
2. Nicotinamide ribonucleotide phosphohydrolase, EC 3.1.3.5
   H2O + NMN → Phosphate + N Ribosylnicotinamide C11H15N2O5  (cytosol)
Subsystem: NAD Metabolism

1. Ammomnium proton dissociation
   H+ + Ammonia ⇌ Ammonium  (cytosol)
   Genes: none (spontaneous)
Subsystem: Other

1. Nucleoside-triphosphatase (ATP), EC 3.6.4.9
   ATP + H2O → ADP + H+ + Phosphate  (cytosol)
   Genes: WP_017616661.1 or WP_017617283.1 or WP_017620698.1
2. ATP maintenance requirement, EC 3.6.1.15, 3.6.1.3, 3.6.1.5
   ATP + H2O → ADP + H+ + Phosphate  (cytosol)
   Genes: none (spontaneous)
Subsystem: Biomass and maintenance functions

1. 5-Oxoproline amidohydrolase (ATP-hydrolysing) (ir), EC 3.5.2.9
   ATP + 2 H2O + 5-Oxoproline → ADP + L-Glutamate + H+ + Phosphate  (cytosol)
   Genes: WP_017618125.1
Subsystem: Glutathione metabolism

1. Pyruvate dehydrogenase (lipoamide), EC 1.2.4.1
   H+ + Pyruvate + Lipoamide → CO2 + S-Acetyldihydrolipoamide  (cytosol)
   Genes: WP_017621492.1 or (WP_017619238.1 and WP_026125900.1)
2. Pyruvate dehydrogenase (dihydrolipoamide) reversible, EC 2.3.1.12
   Coenzyme A + S-Acetyldihydrolipoamide ⇌ Acetyl-CoA + Dihydrolipoamide  (cytosol)
   Genes: WP_033300591.1
Subsystem: Gluconeogenesis

1. Phenylacetyl-CoA oxygenase/reductase
   H2 + O2 + Phenylacetyl-CoA → 1,2-Dihydroxy-1,2-dihydrophenylacetyl-CoA  (cytosol)
   Genes: WP_017621362.1 and WP_017621364.1 and WP_026126337.1 and WP_083920113.1 and WP_083920114.1
Subsystem: Phenylalanine metabolism

1. 4'-Phosphopantothenate:L-cysteine ligase, EC 6.3.2.5
   D-4'-Phosphopantothenate + ATP + L-Cysteine → N-((R)-4-Phosphopantothenoyl)-L-cysteine + AMP + H+ + Diphosphate  (cytosol)
   Genes: WP_017617036.1
Subsystem: CoA Biosynthesis

1. Raffinose hydrolase, EC 3.2.1.26
   H2O + Raffinose → D-Fructose + Melibiose  (periplasm)
Subsystem: Alternate Carbon source

1. SHCHF2
   Fe2+ + Sirohydrochlorin 2 → 2 H+ + Siroheme  (cytosol)
   Genes: WP_051060897.1
Subsystem: Cofactor Metabolism

1. Serine-pyruvate aminotransferase, EC 2.6.1.51
   Pyruvate + L-Serine ⇌ L-Alanine + Hydroxypyruvate  (cytosol)
   Genes: WP_026125838.1
Subsystem: Alanine, aspartate and glutamate metabolism

1. Succinyl-coA reductase (NADPH), EC 1.2.1.76
   H+ + Nicotinamide adenine dinucleotide phosphate - reduced + Succinyl-CoA ⇌ Coenzyme A + Nicotinamide adenine dinucleotide phosphate + Succinic semialdehyde  (cytosol)
   Genes: WP_017619643.1
Subsystem: Oxidoreduction of electron transfer metabolites

1. DTDP-4-dehydrorhamnose reductase, EC 1.1.1.133
   DTDP-L-rhamnose + Nicotinamide adenine dinucleotide phosphate ⇌ DTDP-4-dehydro-6-deoxy-L-mannose + H+ + Nicotinamide adenine dinucleotide phosphate - reduced  (cytosol)
   Genes: WP_026126397.1
Subsystem: Lipopolysaccharide biosynthesis

1. Hydrogen peroxide reductase (thioredoxin), EC 1.11.1.16
   Hydrogen peroxide + Reduced thioredoxin → 2 H2O + Oxidized thioredoxin  (cytosol)
   Genes: (WP_017617334.1 and WP_017620593.1) or (WP_017617334.1 and WP_017621481.1) or (WP_017617334.1 and WP_026125786.1)
Subsystem: Cofactor and Prosthetic Group Metabolism

1. Tryptophan transaminase, EC 2.6.1.27
   2-Oxoglutarate + L-Tryptophan ⇌ L-Glutamate + Indolepyruvate  (cytosol)
   Genes: WP_017616731.1 or WP_017617563.1 or WP_017617950.1 or WP_017619751.1 or WP_083919882.1
Subsystem: Tryptophan metabolism